Organism: Sagittula marina. Proteins placed by automatic annotation (unreviewed entries).

Member: glutathione gamma-glutamate hydrolase (EC 3.4.19.13); gamma-glutamyltransferase (EC 2.3.2.2). Genes: GGQ68_000137 (A0A7W6DIE1)
  an S-substituted glutathione + H2O = an S-substituted L-cysteinylglycine + L-glutamate [RHEA:59468]
  glutathione + H2O = L-cysteinylglycine + L-glutamate [RHEA:28807]
  an N-terminal (5-L-glutamyl)-[peptide] + an alpha-amino acid = 5-L-glutamyl amino acid + an N-terminal L-alpha-aminoacyl-[peptide] [RHEA:23904]

Pathway: glutathione metabolism (sulfur metabolism) in Sagittula marina.
